ecModel_batch_improved (Yeast-Species-GEMs, ec_Dekkera_bruxellensis_GEM): Reactions with no subsystem (part 1 of 18)
Organism: Brettanomyces bruxellensis
3295 reactions and 604 genes.

- 4-amino-4-deoxychorismate => 4-aminobenzoate + H+ + pyruvate in the cytoplasm. 4-aminobenzoate synthase (EC 4.1.3.38), encoded by A0A3F2Y3D2_DEKBR.
- 4-aminobenzoate [cytoplasm] => 4-aminobenzoate [extracellular]. 4-aminobenzoate transport, no gene assigned.
- 4-aminobenzoate [extracellular] => 4-aminobenzoate [cytoplasm]. 4-aminobenzoate transport (reversible), no gene assigned.
- 4-aminobenzoate [cytoplasm] => 4-aminobenzoate [mitochondrion]. 4-aminobenzoate transport, no gene assigned.
- 4-aminobenzoate [mitochondrion] => 4-aminobenzoate [cytoplasm]. 4-aminobenzoate transport (reversible), no gene assigned.
- H+ [cytoplasm] + pyruvate [cytoplasm] => H+ [mitochondrion] + pyruvate [mitochondrion]. pyruvate transport, encoded by A0A3F2Y4N1_DEKBR and MPC3.
- (R)-lactate [cytoplasm] + pyruvate [mitochondrion] => (R)-lactate [mitochondrion] + pyruvate [cytoplasm]. D-lactate/pyruvate antiport, no gene assigned.
- (R)-lactate [mitochondrion] + pyruvate [cytoplasm] => (R)-lactate [cytoplasm] + pyruvate [mitochondrion]. D-lactate/pyruvate antiport (reversible), no gene assigned.
- (R)-lactate [cytoplasm] + H+ [cytoplasm] => (R)-lactate [mitochondrion] + H+ [mitochondrion]. D-lactate transport, no gene assigned.
- (R)-lactate [cytoplasm] + H+ [cytoplasm] => (R)-lactate [extracellular] + H+ [extracellular]. D-lactate transport (reversible), encoded by A0A3F2XZ55_DEKBR or A0A3F2Y347_DEKBR or A0A3F2Y149_DEKBR or A0A3F2Y189_DEKBR or A0A3F2Y1R3_DEKBR.
- (R)-lactate [extracellular] + H+ [extracellular] => (R)-lactate [cytoplasm] + H+ [cytoplasm]. D-lactate transport, encoded by A0A3F2XZ55_DEKBR or A0A3F2Y347_DEKBR or A0A3F2Y149_DEKBR or A0A3F2Y189_DEKBR or A0A3F2Y1R3_DEKBR.
- H+ + 2 pyruvate => carbon dioxide + (2S)-2-acetolactate in the cytoplasm. pyruvate:pyruvate acetaldehydetransferase (decarboxylating); (S)-2-acetolactate pyruvate-lyase (carboxylating) (EC 2.2.1.6), no gene assigned. NOTES: metabolites observed in metabolomics data (PR #156)
- H+ + NADPH + (2S)-2-acetolactate => NADP(+) + (R)-2,3-dihydroxy-3-methylbutanoate in the cytoplasm. (R)-2,3-dihydroxy-3-methylbutanoate:NADP+ oxidoreductase (isomerizing) (reversible) (EC 1.1.1.383, 1.1.1.86), no gene assigned. NOTES: metabolites observed in metabolomics data (PR #156)
- D-arabinose + NADP(+) => D-arabinono-1,4-lactone + H+ + NADPH in the cytoplasm. D-arabinose 1-dehydrogenase (NADP) (EC 1.1.1.117), encoded by A0A3F2Y4A7_DEKBR.
- D-arabinono-1,4-lactone + oxygen => dehydro-D-arabinono-1,4-lactone + hydrogen peroxide in the cytoplasm. D-arabinono-1,4-lactone oxidase (EC 1.1.3.37), encoded by Dekkera_bruxellensis@Seq_3653.
- dehydro-D-arabinono-1,4-lactone + hydrogen peroxide => D-arabinono-1,4-lactone + oxygen in the cytoplasm. D-arabinono-1,4-lactone oxidase (reversible) (EC 1.1.3.37), encoded by Dekkera_bruxellensis@Seq_3653.
- NADP(+) [cytoplasm] => NADP(+) [endoplasmic reticulum]. NADP(+) transport, no gene assigned.
- NADP(+) [endoplasmic reticulum] => NADP(+) [cytoplasm]. NADP(+) transport (reversible), no gene assigned.
- NADP(+) [cytoplasm] => NADP(+) [endoplasmic reticulum membrane]. NADP(+) transport, cytoplasm-ER membrane, no gene assigned.
- NADP(+) [endoplasmic reticulum membrane] => NADP(+) [cytoplasm]. NADP(+) transport, cytoplasm-ER membrane (reversible), no gene assigned.
- NADP(+) [cytoplasm] => NADP(+) [lipid particle]. NADP(+) transport, cytoplasm-lipid particle, no gene assigned.
- NADP(+) [lipid particle] => NADP(+) [cytoplasm]. NADP(+) transport, cytoplasm-lipid particle (reversible), no gene assigned.
- NADP(+) + (S)-benzoin => H+ + NADPH + benzil in the cytoplasm. Benzil reductase ((S)-benzoin forming) IRC24 (EC 1.1.1.320) (Increased recombination centers protein 24), encoded by A0A3F2XXK7_DEKBR. NOTES: added after new annotation (PR #142)
- H+ + NADPH + benzil => NADP(+) + (S)-benzoin in the cytoplasm. Benzil reductase ((S)-benzoin forming) IRC24 (EC 1.1.1.320) (Increased recombination centers protein 24) (reversible), encoded by A0A3F2XXK7_DEKBR. NOTES: added after new annotation (PR #142)
- 4-aminobutanal + H2O + NADP(+) => gamma-aminobutyrate + 2 H+ + NADPH in the cytoplasm. 4-Aminobutyraldehyde:NAD+ oxidoreductase (EC 1.2.1.3), encoded by Dekkera_bruxellensis@Seq_3524. NOTES: added after new annotation (PR #142)
- gamma-aminobutyrate [cytoplasm] => gamma-aminobutyrate [mitochondrion]. 4-aminobutyrate transport, no gene assigned.
- gamma-aminobutyrate [mitochondrion] => gamma-aminobutyrate [cytoplasm]. 4-aminobutyrate transport (reversible), no gene assigned.
- gamma-aminobutyrate + pyruvate => L-alanine + succinic semialdehyde in the cytoplasm. 4-aminobutanoate:pyruvate aminotransferase (EC 2.6.1.96), encoded by A0A3F2Y8L7_DEKBR.
- L-alanine + pimeloyl-CoA => 8-amino-7-oxononanoate + carbon dioxide + coenzyme A + 4 H+ in the cytoplasm. 8-amino-7-oxononanoate synthase, no gene assigned.
- 2-oxoglutarate + L-alanine => L-glutamate + pyruvate in the cytoplasm. L-Alanine:2-oxoglutarate aminotransferase (EC 2.6.1.2), encoded by A0A3F2Y8C3_DEKBR. NOTES: added after new annotation (PR #142)
- L-aspartate [mitochondrion] + L-glutamate [cytoplasm] => L-aspartate [cytoplasm] + L-glutamate [mitochondrion]. aspartate-glutamate transporter, encoded by A0A3F2XZL0_DEKBR.
- L-aspartate [cytoplasm] + L-glutamate [peroxisome] => L-aspartate [peroxisome] + L-glutamate [cytoplasm]. aspartate-glutamate transporter, no gene assigned.
- L-aspartate [peroxisome] + L-glutamate [cytoplasm] => L-aspartate [cytoplasm] + L-glutamate [peroxisome]. aspartate-glutamate transporter (reversible), no gene assigned.
- H+ [cytoplasm] + L-aspartate [cytoplasm] => H+ [extracellular] + L-aspartate [extracellular]. L-aspartate transport (reversible), encoded by A0A3F2XXY3_DEKBR or A0A3F2XZ58_DEKBR or Dekkera_bruxellensis@Seq_3812 or A0A3F2Y349_DEKBR or A0A3F2Y139_DEKBR or A0A3F2Y1I5_DEKBR.
- H+ [extracellular] + L-aspartate [extracellular] => H+ [cytoplasm] + L-aspartate [cytoplasm]. L-aspartate transport, encoded by A0A3F2XXY3_DEKBR or A0A3F2XZ58_DEKBR or Dekkera_bruxellensis@Seq_3812 or A0A3F2Y349_DEKBR or A0A3F2Y139_DEKBR or A0A3F2Y1I5_DEKBR.
- L-glutamate [cytoplasm] => L-glutamate [mitochondrion]. L-glutamate transport, encoded by A0A3F2XZL0_DEKBR.
- L-glutamate + N(2)-acetyl-L-ornithine => N-acetyl-L-glutamate + ornithine in the mitochondrion. ornithine transacetylase (EC 2.3.1.1, 2.3.1.35), no gene assigned. NOTES: added after Gapfilling;
- N-acetyl-L-glutamate [mitochondrion] => N-acetyl-L-glutamate [cytoplasm]. N-acetyl-L-glutamate transport (reversible), no gene assigned. NOTES: added after the Biolog update (PR #149); N-acetyl-L-glutamate_N Source
- N-acetyl-L-glutamate [cytoplasm] => N-acetyl-L-glutamate [mitochondrion]. N-acetyl-L-glutamate transport, no gene assigned. NOTES: added after the Biolog update (PR #149); N-acetyl-L-glutamate_N Source
- N-acetyl-L-glutamate [cytoplasm] => N-acetyl-L-glutamate [extracellular]. N-acetyl-L-glutamate transport (reversible), no gene assigned. NOTES: added after the Biolog update (PR #149); N-acetyl-L-glutamate_N Source
- N-acetyl-L-glutamate [extracellular] => N-acetyl-L-glutamate [cytoplasm]. N-acetyl-L-glutamate transport, no gene assigned. NOTES: added after the Biolog update (PR #149); N-acetyl-L-glutamate_N Source
- H+ [cytoplasm] + ornithine [mitochondrion] => H+ [mitochondrion] + ornithine [cytoplasm]. ornithine transport, encoded by Dekkera_bruxellensis@Seq_1229.
- H+ [cytoplasm] + ornithine [cytoplasm] => H+ [extracellular] + ornithine [extracellular]. orntithine transport (reversible), encoded by A0A3F2XXY3_DEKBR or A0A3F2Y1D5_DEKBR or Dekkera_bruxellensis@Seq_3812 or A0A3F2Y349_DEKBR or A0A3F2Y139_DEKBR or A0A3F2Y2Y6_DEKBR.
- H+ [extracellular] + ornithine [extracellular] => H+ [cytoplasm] + ornithine [cytoplasm]. orntithine transport, encoded by A0A3F2XXY3_DEKBR or A0A3F2Y1D5_DEKBR or Dekkera_bruxellensis@Seq_3812 or A0A3F2Y349_DEKBR or A0A3F2Y139_DEKBR or A0A3F2Y2Y6_DEKBR.
- acetate + ornithine => H2O + N(2)-acetyl-L-ornithine in the cytoplasm. N2-Acetyl-L-ornithine amidohydrolase (reversible) (EC 3.5.1.14, 3.5.1.16), encoded by A0A3F2YA88_DEKBR.
- H2O + N(2)-acetyl-L-ornithine => acetate + ornithine in the cytoplasm. N2-Acetyl-L-ornithine amidohydrolase (EC 3.5.1.14, 3.5.1.16), encoded by A0A3F2YA88_DEKBR.
- acetate [cytoplasm] => acetate [extracellular]. acetate transport, encoded by A0A3F2Y0P1_DEKBR.
- acetate [extracellular] => acetate [cytoplasm]. acetate transport (reversible), encoded by A0A3F2Y0P1_DEKBR.
- acetate [cytoplasm] => acetate [nucleus]. acetate transport, no gene assigned.
- acetate [nucleus] => acetate [cytoplasm]. acetate transport (reversible), no gene assigned.
- acetate + H+ + Hydroquinone => H2O + 4-hydroxyphenyl acetate in the cytoplasm. Carboxylic ester hydrolases (EC 3.1.1.-, 3.1.1.2), no gene assigned. NOTES: metabolites observed in metabolomics data (PR #156)
- acetate [cytoplasm] => acetate [endoplasmic reticulum]. acetate transport, no gene assigned. NOTES: added after Gapfilling (PR #185); MNXR95431
- acetate [endoplasmic reticulum] => acetate [cytoplasm]. acetate transport (reversible), no gene assigned. NOTES: added after Gapfilling (PR #185); MNXR95431
- acetate + L-methionine => H2O + N(alpha)-acetyl-L-methionine in the cytoplasm. N-Acyl-Aliphatic-L-Amino Acid Amidohydrolase (reversible) (EC 3.5.1.14), no gene assigned. NOTES: added after the Biolog update (PR #149); bigg:RE2640C;N(alpha)-acetyl-L-methionine_S Source
- H2O + N(alpha)-acetyl-L-methionine => acetate + L-methionine in the cytoplasm. N-Acyl-Aliphatic-L-Amino Acid Amidohydrolase (EC 3.5.1.14), no gene assigned. NOTES: added after the Biolog update (PR #149); bigg:RE2640C;N(alpha)-acetyl-L-methionine_S Source
- H2O + L-methionine + TRX1 disulphide => TRX1 + L-methionine (S)-S-oxide in the cytoplasm. L-methionine:thioredoxin-disulfide S-oxidoreductase (EC 1.8.4.11), encoded by A0A3F2XZ08_DEKBR. NOTES: added after new annotation (PR #142)
- hydrogen peroxide + TRX1 => 2 H2O + TRX1 disulphide in the cytoplasm. hydrogen peroxide reductase (thioredoxin) (EC 1.11.1.15), encoded by A0A3F2Y9L0_DEKBR and A0A3F2Y9W2_DEKBR.
- TRX1 disulphide [cytoplasm] => TRX1 disulphide [peroxisome]. oxidized thioredoxin transport, no gene assigned.
- TRX1 disulphide [peroxisome] => TRX1 disulphide [cytoplasm]. oxidized thioredoxin transport (reversible), no gene assigned.
- H2O + L-methionine + TRX1 disulphide => TRX1 + L-Methionine S-oxide in the cytoplasm. L-methionine:oxidized-thioredoxin S-oxidoreductase (EC 1.8.4.14), encoded by A0A3F2Y4K5_DEKBR. NOTES: added after new annotation (PR #142)
- ATP + TRX1 => dATP + H2O + TRX1 disulphide in the cytoplasm. ribonucleoside-triphosphate reductase (ATP), encoded by A0A3F2Y9W2_DEKBR.
- dATP + H+ + H2O => ammonium + dITP in the cytoplasm. dATP deamination, no gene assigned.
- dATP + H2O + 2.8935e-10 prot_A0A3F2Y9Q9 => dAMP + diphosphate + H+ in the cytoplasm. Inosine triphosphate pyrophosphatase (ITPase) (Inosine triphosphatase) (EC 3.6.1.9) (Hydroxylaminopurine sensitivity protein 1) (Non-canonical purine NTP pyrophosphatase) (Non-standard purine NTP pyrophosphatase) (Nucleoside-triphosphate diphosphatase) (Nucleoside-triphosphate pyrophosphatase) (NTPase) (No1), encoded by A0A3F2Y9Q9_DEKBR.
- 0.0036 dAMP + 0.0024 dCMP + 0.0024 dGMP + 0.0036 dTMP => DNA in the cytoplasm. DNA pseudoreaction, no gene assigned.
- 55.3 ATP + 55.3 H2O + lipid + protein + carbohydrate + RNA + DNA + cofactor + ion => 55.3 ADP + biomass + 55.3 H+ + 55.3 phosphate in the cytoplasm. biomass pseudoreaction, no gene assigned.
- ATP + dAMP + 3.1584e-07 prot_A0A3F2Y7H1 => ADP + dADP in the cytoplasm. deoxyadenylate kinase (No1), encoded by A0A3F2Y7H1_DEKBR.
- dADP [cytoplasm] => dADP [nucleus]. dADP transport, no gene assigned.
- dADP [nucleus] => dADP [cytoplasm]. dADP transport (reversible), no gene assigned.
- dADP + H+ + H2O => ammonium + dIDP in the cytoplasm. dADP deamination, no gene assigned.
- ADP + dADP + 3.5476e-07 prot_A0A3F2Y7H1 => ATP + dAMP in the cytoplasm. deoxyadenylate kinase (reversible) (No1), encoded by A0A3F2Y7H1_DEKBR.
- dATP + H2O + 1.8057e-09 prot_A0A3F2Y564 => dADP + H+ + phosphate in the cytoplasm. Endopolyphosphatase (EC 3.6.1.10) (Deoxyadenosine triphosphate phosphohydrolase) (dATP phosphohydrolase) (EC 3.6.1.-) (Exopolyphosphatase) (EC 3.6.1.11) (Phosphate metabolism protein 5) (No1), encoded by A0A3F2Y564_DEKBR.
- TRX1 disulphide [cytoplasm] => TRX1 disulphide [nucleus]. TRX1 disulphide transport, no gene assigned. NOTES: added after Gapfilling (PR #185); MNXR104921
- TRX1 disulphide [nucleus] => TRX1 disulphide [cytoplasm]. TRX1 disulphide transport (reversible), no gene assigned. NOTES: added after Gapfilling (PR #185); MNXR104921
- CTP + TRX1 => dCTP + H2O + TRX1 disulphide in the cytoplasm. ribonucleoside-triphosphate reductase (CTP), encoded by A0A3F2Y9W2_DEKBR.
- GTP + TRX1 => dGTP + H2O + TRX1 disulphide in the cytoplasm. ribonucleoside-triphosphate reductase (GTP), encoded by A0A3F2Y9W2_DEKBR.
- dGTP + H2O => dGDP + H+ + phosphate in the cytoplasm. nucleoside-triphosphatase (dGTP), no gene assigned.
- dGDP [cytoplasm] => dGDP [nucleus]. dGDP transport, no gene assigned.
- dGDP [nucleus] => dGDP [cytoplasm]. dGDP transport (reversible), no gene assigned.
- dGDP + H2O => dGMP + H+ + phosphate in the cytoplasm. nucleoside-diphosphatase (dGDP), no gene assigned.
- dGTP + H2O + 2.8935e-10 prot_A0A3F2Y9Q9 => dGMP + diphosphate + H+ in the cytoplasm. 2'-Deoxyguanosine 5'-triphosphate diphosphohydrolase (No1), encoded by A0A3F2Y9Q9_DEKBR.
- UTP + TRX1 => dUTP + H2O + TRX1 disulphide in the cytoplasm. ribonucleoside-triphosphate reductase (UTP), encoded by A0A3F2Y9W2_DEKBR.
- TRX1 [cytoplasm] => TRX1 [peroxisome]. reduced thioredoxin transport, no gene assigned.
- TRX1 [peroxisome] => TRX1 [cytoplasm]. reduced thioredoxin transport (reversible), no gene assigned.
- TRX1 + L-methionine (S)-S-oxide => H2O + L-methionine + TRX1 disulphide in the cytoplasm. L-methionine:thioredoxin-disulfide S-oxidoreductase (reversible) (EC 1.8.4.11), encoded by A0A3F2XZ08_DEKBR. NOTES: added after new annotation (PR #142)
- L-methionine [cytoplasm] => L-methionine [vacuole]. L-methionine transport, vacuoluar, no gene assigned. NOTES: added after the Biolog update (PR #149); L-methionine_N Source
- L-methionine [vacuole] => L-methionine [cytoplasm]. L-methionine transport, vacuoluar (reversible), no gene assigned. NOTES: added after the Biolog update (PR #149); L-methionine_N Source
- H+ [cytoplasm] + L-methionine [cytoplasm] => H+ [extracellular] + L-methionine [extracellular]. L-methionine transport (reversible), encoded by A0A3F2XXY3_DEKBR or A0A3F2Y3B7_DEKBR or Dekkera_bruxellensis@Seq_3812 or A0A3F2Y349_DEKBR or A0A3F2Y139_DEKBR or A0A3F2Y453_DEKBR.
- H+ [extracellular] + L-methionine [extracellular] => H+ [cytoplasm] + L-methionine [cytoplasm]. L-methionine transport, encoded by A0A3F2XXY3_DEKBR or A0A3F2Y3B7_DEKBR or Dekkera_bruxellensis@Seq_3812 or A0A3F2Y349_DEKBR or A0A3F2Y139_DEKBR or A0A3F2Y453_DEKBR.
- L-methionine + L-alanine => pmet_r_4156_REV in the vacuole. Methionine aminopeptidase 2 (MAP 2) (MetAP 2) (EC 3.4.11.18) (Peptidase M) (reversible) (arm), encoded by A0A3F2Y3G9_DEKBR or A0A3F2Y071_DEKBR.
- 1.8323e-07 prot_A0A3F2Y3G9 [cytoplasm] + pmet_r_4156_REV [vacuole] => H2O [vacuole] + Met-Ala [vacuole]. Methionine aminopeptidase 2 (MAP 2) (MetAP 2) (EC 3.4.11.18) (Peptidase M) (reversible) (No1), encoded by A0A3F2Y3G9_DEKBR.
- H+ [vacuole] + Met-Ala [vacuole] => H+ [cytoplasm] + Met-Ala [cytoplasm]. Met-Ala transport via proton symport (cytosol to vacuole) (reversible), no gene assigned. NOTES: added after the Biolog update (PR #149); Met-Ala_N Source
- H+ [cytoplasm] + Met-Ala [cytoplasm] => H+ [vacuole] + Met-Ala [vacuole]. Met-Ala transport via proton symport (cytosol to vacuole), no gene assigned. NOTES: added after the Biolog update (PR #149); Met-Ala_N Source
- H2O + Met-Ala => pmet_r_4156 in the vacuole. Methionine aminopeptidase 2 (MAP 2) (MetAP 2) (EC 3.4.11.18) (Peptidase M) (arm), encoded by A0A3F2Y3G9_DEKBR or A0A3F2Y071_DEKBR.
- pmet_r_4156 [vacuole] + 1.8323e-07 prot_A0A3F2Y3G9 [cytoplasm] => L-methionine [vacuole] + L-alanine [vacuole]. Methionine aminopeptidase 2 (MAP 2) (MetAP 2) (EC 3.4.11.18) (Peptidase M) (No1), encoded by A0A3F2Y3G9_DEKBR.
- H+ [vacuole] + L-alanine [vacuole] => H+ [cytoplasm] + L-alanine [cytoplasm]. L-alanine transport in via proton symport (reversible), no gene assigned. NOTES: added after the Biolog update (PR #149); rhea:29443;L-alanine_N Source
- H+ [cytoplasm] + L-alanine [cytoplasm] => H+ [vacuole] + L-alanine [vacuole]. L-alanine transport in via proton symport, no gene assigned. NOTES: added after the Biolog update (PR #149); rhea:29443;L-alanine_N Source
- H+ [cytoplasm] + L-alanine [cytoplasm] => H+ [extracellular] + L-alanine [extracellular]. L-alanine transport (reversible), encoded by A0A3F2XXY3_DEKBR or Dekkera_bruxellensis@Seq_3812 or A0A3F2Y349_DEKBR or A0A3F2Y139_DEKBR or A0A3F2Y1I5_DEKBR or A0A3F2Y7B2_DEKBR.
- H+ [extracellular] + L-alanine [extracellular] => H+ [cytoplasm] + L-alanine [cytoplasm]. L-alanine transport, encoded by A0A3F2XXY3_DEKBR or Dekkera_bruxellensis@Seq_3812 or A0A3F2Y349_DEKBR or A0A3F2Y139_DEKBR or A0A3F2Y1I5_DEKBR or A0A3F2Y7B2_DEKBR.
- L-alanine + succinic semialdehyde => gamma-aminobutyrate + pyruvate in the cytoplasm. 4-aminobutanoate:pyruvate aminotransferase (reversible) (EC 2.6.1.96), encoded by A0A3F2Y8L7_DEKBR.
- H+ [cytoplasm] + pyruvate [cytoplasm] => H+ [extracellular] + pyruvate [extracellular]. pyruvate transport (reversible), encoded by A0A3F2XZ55_DEKBR or A0A3F2Y347_DEKBR or A0A3F2Y149_DEKBR or A0A3F2Y189_DEKBR or A0A3F2Y1R3_DEKBR.
- H+ [extracellular] + pyruvate [extracellular] => H+ [cytoplasm] + pyruvate [cytoplasm]. pyruvate transport, encoded by A0A3F2XZ55_DEKBR or A0A3F2Y347_DEKBR or A0A3F2Y149_DEKBR or A0A3F2Y189_DEKBR or A0A3F2Y1R3_DEKBR.
- 2 pyruvate => 4-hydroxy-4-methyl-2-oxoglutarate in the cytoplasm. 4-hydroxy-4-methyl-2-oxoglutarate pyruvate-lyase (pyruvate-forming) (reversible) (EC 4.1.3.17, 4.1.1.3), encoded by A0A3F2Y1T2_DEKBR. NOTES: added after new annotation (PR #142)
- 4-hydroxy-4-methyl-2-oxoglutarate => 2 pyruvate in the cytoplasm. 4-hydroxy-4-methyl-2-oxoglutarate pyruvate-lyase (pyruvate-forming) (EC 4.1.3.17, 4.1.1.3), encoded by A0A3F2Y1T2_DEKBR. NOTES: added after new annotation (PR #142)
- L-glutamate + pyruvate => 2-oxoglutarate + L-alanine in the cytoplasm. L-Alanine:2-oxoglutarate aminotransferase (reversible) (EC 2.6.1.2), encoded by A0A3F2Y8C3_DEKBR. NOTES: added after new annotation (PR #142)
- 2-oxoglutarate + oxygen + taurine => aminoacetaldehyde + carbon dioxide + H+ + succinate + sulphite in the cytoplasm. taurine dioxygenase (EC 1.14.11.-), encoded by A0A3F2Y0V2_DEKBR.
- phosphate [mitochondrion] + succinate [cytoplasm] => phosphate [cytoplasm] + succinate [mitochondrion]. succinate transport, encoded by A0A3F2Y9G4_DEKBR.
- FAD [mitochondrion] + succinate [mitochondrion] + 4.2215e-07 prot_A0A3F2Y730 [cytoplasm] => FADH2 [mitochondrion] + fumarate [mitochondrion]. fumarate reductase (reversible) (No1), encoded by A0A3F2Y730_DEKBR.
- fumarate [mitochondrion] + succinate [cytoplasm] => fumarate [cytoplasm] + succinate [mitochondrion]. succinate-fumarate transport, encoded by Dekkera_bruxellensis@Seq_5181.
- fumarate [cytoplasm] => fumarate [extracellular]. formate transport (reversible), no gene assigned.
- fumarate [extracellular] => fumarate [cytoplasm]. formate transport, no gene assigned.
- FADH2 + fumarate + 4.2215e-07 prot_A0A3F2Y730 => FAD + succinate in the cytoplasm. soluble fumarate reductase (No1), encoded by A0A3F2Y730_DEKBR.
- succinate [cytoplasm] => succinate [extracellular]. succinate transport (reversible), no gene assigned.
- succinate [extracellular] => succinate [cytoplasm]. succinate transport, no gene assigned.
- 2-oxobutanoate + ammonium + H+ + succinate => H2O + O-succinyl-L-homoserine in the cytoplasm. O-Succinyl-L-homoserine succinate-lyase (deaminating; 2-oxobutanoate-forming) (reversible) (EC 2.5.1.48), encoded by A0A3F2Y910_DEKBR. NOTES: added after new annotation (PR #142)
- H2O + O-succinyl-L-homoserine => 2-oxobutanoate + ammonium + H+ + succinate in the cytoplasm. O-Succinyl-L-homoserine succinate-lyase (deaminating; 2-oxobutanoate-forming) (EC 2.5.1.48), encoded by A0A3F2Y910_DEKBR. NOTES: added after new annotation (PR #142)
- 2-oxobutanoate [cytoplasm] => 2-oxobutanoate [mitochondrion]. 2-oxobutanoate transporter, no gene assigned.
- 2-oxobutanoate [mitochondrion] => 2-oxobutanoate [cytoplasm]. 2-oxobutanoate transporter (reversible), no gene assigned.
- 2-oxobutanoate + L-glutamate => 2-oxoglutarate + 2-aminobutanoate in the cytoplasm. 2-aminobutanoate:2-oxoglutarate aminotransferase (EC 2.6.1.42), no gene assigned. NOTES: added after the Biolog update (PR #149); bigg:RE2034C;2-aminobutanoate_N Source
- 2-oxoadipic acid [mitochondrion] + 2-oxoglutarate [cytoplasm] => 2-oxoadipic acid [cytoplasm] + 2-oxoglutarate [mitochondrion]. 2-oxoadipate and 2-oxoglutarate transport, encoded by A0A3F2XYV1_DEKBR or A0A3F2XYV1_DEKBR.
- 2-oxoadipic acid [cytoplasm] + 2-oxoglutarate [mitochondrion] => 2-oxoadipic acid [mitochondrion] + 2-oxoglutarate [cytoplasm]. 2-oxoadipate and 2-oxoglutarate transport (reversible), encoded by A0A3F2XYV1_DEKBR or A0A3F2XYV1_DEKBR.
- 2-oxoglutarate [cytoplasm] + citrate [mitochondrion] => 2-oxoglutarate [mitochondrion] + citrate [cytoplasm]. AKG transporter, mitochonrial, encoded by A0A3F2XXV8_DEKBR.
- (S)-malate [cytoplasm] + 2-oxoglutarate [mitochondrion] => (S)-malate [mitochondrion] + 2-oxoglutarate [cytoplasm]. oxoglutarate/malate exchange, encoded by A0A3F2XYV1_DEKBR or A0A3F2XYV1_DEKBR.
- (S)-malate [mitochondrion] + citrate [cytoplasm] => (S)-malate [cytoplasm] + citrate [mitochondrion]. citrate transport, encoded by A0A3F2Y3F4_DEKBR.
- (S)-malate [cytoplasm] + phosphate [mitochondrion] => (S)-malate [mitochondrion] + phosphate [cytoplasm]. malate transport, encoded by A0A3F2Y9G4_DEKBR.
- (S)-malate [cytoplasm] + citrate [peroxisome] => (S)-malate [peroxisome] + citrate [cytoplasm]. citrate/malate antiport, no gene assigned.
- (S)-malate [peroxisome] + oxaloacetate [cytoplasm] => (S)-malate [cytoplasm] + oxaloacetate [peroxisome]. malate/oxaloacetate shuttle, no gene assigned.
- (S)-malate [cytoplasm] + citrate [mitochondrion] => (S)-malate [mitochondrion] + citrate [cytoplasm]. citrate transport (reversible), encoded by A0A3F2Y3F4_DEKBR.
- citrate [cytoplasm] + phosphoenolpyruvate [mitochondrion] => citrate [mitochondrion] + phosphoenolpyruvate [cytoplasm]. citrate transport, encoded by A0A3F2Y3F4_DEKBR.
- citrate [mitochondrion] + phosphoenolpyruvate [cytoplasm] => citrate [cytoplasm] + phosphoenolpyruvate [mitochondrion]. citrate transport (reversible), encoded by A0A3F2Y3F4_DEKBR.
- citrate [cytoplasm] + isocitrate [mitochondrion] => citrate [mitochondrion] + isocitrate [cytoplasm]. citrate transport, encoded by A0A3F2Y3F4_DEKBR.
- citrate [mitochondrion] + isocitrate [cytoplasm] => citrate [cytoplasm] + isocitrate [mitochondrion]. citrate transport (reversible), encoded by A0A3F2Y3F4_DEKBR.
- citrate [cytoplasm] + isocitrate [peroxisome] => citrate [peroxisome] + isocitrate [cytoplasm]. citrate/isocitrate antiport, no gene assigned.
- citrate [peroxisome] + isocitrate [cytoplasm] => citrate [cytoplasm] + isocitrate [peroxisome]. citrate/isocitrate antiport (reversible), no gene assigned.
- 2-oxoglutarate [mitochondrion] + citrate [cytoplasm] => 2-oxoglutarate [cytoplasm] + citrate [mitochondrion]. AKG transporter, mitochonrial (reversible), encoded by A0A3F2XXV8_DEKBR.
- 2-oxoglutarate [cytoplasm] => 2-oxoglutarate [nucleus]. 2-oxoglutarate transport, no gene assigned.
- 2-oxoglutarate [nucleus] => 2-oxoglutarate [cytoplasm]. 2-oxoglutarate transport (reversible), no gene assigned.
- 2-oxoglutarate [cytoplasm] => 2-oxoglutarate [peroxisome]. AKG transporter, peroxisome, no gene assigned.
- 2-oxoglutarate [peroxisome] => 2-oxoglutarate [cytoplasm]. AKG transporter, peroxisome (reversible), no gene assigned.
- (S)-malate [extracellular] + 2-oxoglutarate [cytoplasm] => (S)-malate [cytoplasm] + 2-oxoglutarate [extracellular]. alpha-ketoglutarate/malate transporter, no gene assigned.
- (S)-malate [cytoplasm] + 2-oxoglutarate [extracellular] => (S)-malate [extracellular] + 2-oxoglutarate [cytoplasm]. alpha-ketoglutarate/malate transporter (reversible), no gene assigned.
- (S)-malate [extracellular] => (S)-malate [cytoplasm]. L-malate transport, no gene assigned.
- (S)-malate [cytoplasm] => (S)-malate [extracellular]. L-malate transport (reversible), no gene assigned.
- (S)-malate [cytoplasm] + oxaloacetate [peroxisome] => (S)-malate [peroxisome] + oxaloacetate [cytoplasm]. malate/oxaloacetate shuttle (reversible), no gene assigned.
- (S)-malate [peroxisome] + citrate [cytoplasm] => (S)-malate [cytoplasm] + citrate [peroxisome]. citrate/malate antiport (reversible), no gene assigned.
- H+ [cytoplasm] + oxaloacetate [cytoplasm] => H+ [mitochondrion] + oxaloacetate [mitochondrion]. oxaloacetate transport, encoded by A0A3F2Y9P3_DEKBR.
- oxaloacetate [cytoplasm] => oxaloacetate [extracellular]. oxaloacetate transport, no gene assigned.
- oxaloacetate [extracellular] => oxaloacetate [cytoplasm]. oxaloacetate transport (reversible), no gene assigned.
- H+ + oxaloacetate => carbon dioxide + pyruvate in the cytoplasm. oxaloacetate carboxy-lyase (pyruvate-forming) (EC 4.1.3.17, 4.1.1.3), encoded by A0A3F2Y1T2_DEKBR. NOTES: added after new annotation (PR #142)
- ammonium + pyruvate => D-Serine in the cytoplasm. D-serine ammonia-lyase (reversible) (EC 4.3.1.18), encoded by Dekkera_bruxellensis@Seq_786. NOTES: added after new annotation (PR #142)
- D-Serine => ammonium + pyruvate in the cytoplasm. D-serine ammonia-lyase (EC 4.3.1.18), encoded by Dekkera_bruxellensis@Seq_786. NOTES: added after new annotation (PR #142)
- phosphate + D-Serine => H2O + O-phosphonatooxy-D-serine(2-) in the cytoplasm. D-O-Phosphoserine phosphohydrolase (reversible) (EC 3.1.3.3), no gene assigned. NOTES: added after the Biolog update (PR #149); rhea:24873;O-phosphonatooxy-D-serine(2-)_P Source
- H2O + O-phosphonatooxy-D-serine(2-) => phosphate + D-Serine in the cytoplasm. D-O-Phosphoserine phosphohydrolase (EC 3.1.3.3), no gene assigned. NOTES: added after the Biolog update (PR #149); rhea:24873;O-phosphonatooxy-D-serine(2-)_P Source
- H+ [cytoplasm] + O-phosphonatooxy-D-serine(2-) [cytoplasm] => H+ [extracellular] + O-phosphonatooxy-D-serine(2-) [extracellular]. D-O-Phosphoserine transport in/out via proton symport (reversible), no gene assigned. NOTES: added after the Biolog update (PR #149); seed:rxn05639;O-phosphonatooxy-D-serine(2-)_P Source
- H+ [extracellular] + O-phosphonatooxy-D-serine(2-) [extracellular] => H+ [cytoplasm] + O-phosphonatooxy-D-serine(2-) [cytoplasm]. D-O-Phosphoserine transport in/out via proton symport, no gene assigned. NOTES: added after the Biolog update (PR #149); seed:rxn05639;O-phosphonatooxy-D-serine(2-)_P Source
- glyoxylate + oxaloacetate => 3-oxalomalate(3-) in the cytoplasm. 3-oxalomalate glyoxylate-lyase (oxaloacetate-forming) (reversible) (EC 4.1.3.13), no gene assigned. NOTES: added after the Biolog update (PR #149); rhea:22032;3-oxalomalate(3-)_C Source
- 3-oxalomalate(3-) => glyoxylate + oxaloacetate in the cytoplasm. 3-oxalomalate glyoxylate-lyase (oxaloacetate-forming) (EC 4.1.3.13), no gene assigned. NOTES: added after the Biolog update (PR #149); rhea:22032;3-oxalomalate(3-)_C Source
- glyoxylate [cytoplasm] => glyoxylate [extracellular]. glyoxylate transport, encoded by A0A3F2Y0V3_DEKBR.
- glyoxylate [extracellular] => glyoxylate [cytoplasm]. glyoxylate transport (reversible), encoded by A0A3F2Y0V3_DEKBR.
- glyoxylate [cytoplasm] => glyoxylate [peroxisome]. glyoxylate transport, no gene assigned.
- glyoxylate [peroxisome] => glyoxylate [cytoplasm]. glyoxylate transport (reversible), no gene assigned.
- glyoxylate + H2O + propionyl-CoA => coenzyme A + H+ + (2R,3S)-3-methylmalate in the cytoplasm. malate/beta-methylmalate synthase (EC 2.3.3.-), no gene assigned. NOTES: metabolites observed in metabolomics data (PR #156)
- NAD + (2R,3S)-3-methylmalate => 2-oxobutanoate + carbon dioxide + NADH in the cytoplasm. (2R,3S)-3-methylmalate:NAD+ oxidoreductase (EC 1.1.1.-, 1.1.1.85), no gene assigned. NOTES: metabolites observed in metabolomics data (PR #156)
- glyoxylate + H+ + NADH => NAD + glycolate in the cytoplasm. Glycolate:NAD+ oxidoreductase (reversible) (EC 1.1.1.26), encoded by A0A3F2Y9W8_DEKBR. NOTES: added after new annotation (PR #142)
- NAD + glycolate => glyoxylate + H+ + NADH in the cytoplasm. Glycolate:NAD+ oxidoreductase (EC 1.1.1.26), encoded by A0A3F2Y9W8_DEKBR. NOTES: added after new annotation (PR #142)
- glyoxylate + 3 H+ + propionyl-CoA => 2-hydroxyglutarate in the cytoplasm. seed:rxn00681 (reversible), no gene assigned. NOTES: metabolites observed in metabolomics data (PR #156)
- NAD + 2-hydroxyglutarate => 2-oxoglutarate + H+ + NADH in the cytoplasm. phosphoglycerate dehydrogenase (EC 1.1.1.95), no gene assigned. NOTES: metabolites observed in metabolomics data (PR #156)
- 2-oxoglutarate + beta-alanine => L-glutamate + 3-oxopropanoate in the cytoplasm. beta-alanine:2-oxoglutarate aminotransferase (EC 2.6.1.19, 2.6.1.55), no gene assigned. NOTES: metabolites observed in metabolomics data (PR #156)
- L-glutamate [cytoplasm] => L-glutamate [nucleus]. L-glutamate transport, no gene assigned.
- L-glutamate [nucleus] => L-glutamate [cytoplasm]. L-glutamate transport (reversible), no gene assigned.
- H+ [cytoplasm] + L-glutamate [cytoplasm] => H+ [extracellular] + L-glutamate [extracellular]. L-glutamate transport (reversible), encoded by A0A3F2XXY3_DEKBR or A0A3F2XZ58_DEKBR or Dekkera_bruxellensis@Seq_3812 or A0A3F2Y349_DEKBR or A0A3F2Y139_DEKBR or A0A3F2Y1I5_DEKBR.
- H+ [extracellular] + L-glutamate [extracellular] => H+ [cytoplasm] + L-glutamate [cytoplasm]. L-glutamate transport, encoded by A0A3F2XXY3_DEKBR or A0A3F2XZ58_DEKBR or Dekkera_bruxellensis@Seq_3812 or A0A3F2Y349_DEKBR or A0A3F2Y139_DEKBR or A0A3F2Y1I5_DEKBR.
- H+ + 3 H2O + L-glutamate + phosphate + pyridoxal 5'-phosphate => glyceraldehyde 3-phosphate + L-glutamine + aldehydo-D-ribose 5-phosphate in the cytoplasm. D-ribose 5-phosphate,D-glyceraldehyde 3-phosphate pyridoxal 5-phosphate-lyase (glutamine-hydrolyzing) (reversible) (EC 4.3.3.6, 3.5.1.2), encoded by A0A3F2XZJ0_DEKBR. NOTES: added after new annotation (PR #142)
- glyceraldehyde 3-phosphate + L-glutamine + aldehydo-D-ribose 5-phosphate => H+ + 3 H2O + L-glutamate + phosphate + pyridoxal 5'-phosphate in the cytoplasm. D-ribose 5-phosphate,D-glyceraldehyde 3-phosphate pyridoxal 5-phosphate-lyase (glutamine-hydrolyzing) (EC 4.3.3.6, 3.5.1.2), encoded by A0A3F2XZJ0_DEKBR. NOTES: added after new annotation (PR #142)
- H+ + 3 H2O + L-glutamate + phosphate + pyridoxal 5'-phosphate => D-ribulose 5-phosphate + glyceraldehyde 3-phosphate + L-glutamine in the cytoplasm. D-ribulose 5-phosphate,D-glyceraldehyde 3-phosphate pyridoxal 5-phosphate-lyase (reversible) (EC 4.3.3.6, 3.5.1.2), encoded by A0A3F2XZT6_DEKBR. NOTES: added after new annotation (PR #142)
- D-ribulose 5-phosphate + glyceraldehyde 3-phosphate + L-glutamine => H+ + 3 H2O + L-glutamate + phosphate + pyridoxal 5'-phosphate in the cytoplasm. D-ribulose 5-phosphate,D-glyceraldehyde 3-phosphate pyridoxal 5-phosphate-lyase (EC 4.3.3.6, 3.5.1.2), encoded by A0A3F2XZT6_DEKBR. NOTES: added after new annotation (PR #142)
- L-glutamate + 3-oxopropanoate => 2-oxoglutarate + beta-alanine in the cytoplasm. beta-alanine:2-oxoglutarate aminotransferase (reversible) (EC 2.6.1.19, 2.6.1.55), no gene assigned. NOTES: metabolites observed in metabolomics data (PR #156)
- 2-oxoglutarate [cytoplasm] => 2-oxoglutarate [extracellular]. 2-oxoglutarate transport (reversible), no gene assigned.
- 2-oxoglutarate [extracellular] => 2-oxoglutarate [cytoplasm]. 2-oxoglutarate transport, no gene assigned.
- 2-oxoglutarate + L-cysteinylglycine => H2O + N-(4-oxoglutarate)-L-cysteinylglycine in the cytoplasm. Deaminated glutathione amidase (dGSH amidase) (EC 3.5.1.-) (Nitrilase homolog 1) (reversible), encoded by A0A3F2Y029_DEKBR. NOTES: added after new annotation (PR #142)
- H2O + N-(4-oxoglutarate)-L-cysteinylglycine => 2-oxoglutarate + L-cysteinylglycine in the cytoplasm. Deaminated glutathione amidase (dGSH amidase) (EC 3.5.1.-) (Nitrilase homolog 1), encoded by A0A3F2Y029_DEKBR. NOTES: added after new annotation (PR #142)
- 2-oxoglutarate + ammonium => H2O + 2-Oxoglutaramate in the cytoplasm. Monoamide of a dicarboxylic acid amidohydrolase (reversible) (EC 3.5.1.3), encoded by A0A3F2XX01_DEKBR or A0A3F2XX10_DEKBR. NOTES: added after new annotation (PR #142)
- H2O + 2-Oxoglutaramate => 2-oxoglutarate + ammonium in the cytoplasm. Monoamide of a dicarboxylic acid amidohydrolase (EC 3.5.1.3), encoded by A0A3F2XX01_DEKBR or A0A3F2XX10_DEKBR. NOTES: added after new annotation (PR #142)
- 2-oxoglutarate + 2-aminobutanoate => 2-oxobutanoate + L-glutamate in the cytoplasm. 2-aminobutanoate:2-oxoglutarate aminotransferase (reversible) (EC 2.6.1.42), no gene assigned. NOTES: added after the Biolog update (PR #149); bigg:RE2034C;2-aminobutanoate_N Source
- 4-methylthio-2-oxobutanoate + L-glutamate => pmet_r_0026 in the cytoplasm. 2-keto-4-methylthiobutyrate transamination (arm), encoded by A0A3F2Y400_DEKBR or Dekkera_bruxellensis@Seq_4663 or A0A3F2YA20_DEKBR.
- pmet_r_0026 + 2.584e-07 prot_A0A3F2Y400 => 2-oxoglutarate + L-methionine in the cytoplasm. 2-keto-4-methylthiobutyrate transamination (No1), encoded by A0A3F2Y400_DEKBR.
- 2-oxoglutarate + H+ + NADH => NAD + 2-hydroxyglutarate in the cytoplasm. phosphoglycerate dehydrogenase (reversible) (EC 1.1.1.95), no gene assigned. NOTES: metabolites observed in metabolomics data (PR #156)
- 2-hydroxyglutarate => glyoxylate + 3 H+ + propionyl-CoA in the cytoplasm. seed:rxn00681, no gene assigned. NOTES: metabolites observed in metabolomics data (PR #156)
- ATP [cytoplasm] + H2O [cytoplasm] + propionyl-CoA [cytoplasm] => ADP [mitochondrion] + H+ [mitochondrion] + phosphate [mitochondrion] + propionyl-CoA [mitochondrion]. propionyl-CoA transport, no gene assigned. NOTES: added after Gapfilling (PR #185); MNXR106312
- FAD + H+ + 2-hydroxyglutarate => 2-oxoglutarate + FADH2 in the cytoplasm. 2-Hydroxyglutarate:(acceptor) 2-oxidoreductase (EC 1.1.99.2), encoded by A0A3F2XYE1_DEKBR.
- 2-oxoglutarate + FADH2 => FAD + H+ + 2-hydroxyglutarate in the cytoplasm. 2-Hydroxyglutarate:(acceptor) 2-oxidoreductase (reversible) (EC 1.1.99.2), encoded by A0A3F2XYE1_DEKBR.
- pmet_r_0026 + 2.584e-07 prot_A0A3F2YA20 => 2-oxoglutarate + L-methionine in the cytoplasm. 2-keto-4-methylthiobutyrate transamination (No2), encoded by A0A3F2YA20_DEKBR.
- H2O + L-cysteinylglycine => L-cysteine + L-glycine in the cytoplasm. L-cysteinylglycine dipeptidase (EC 3.4.13.-), encoded by A0A3F2Y181_DEKBR. NOTES: added after new annotation (PR #142)
- H+ + L-cysteine + L-glycine + O-acetyl-L-homoserine + ribose-5-phosphate => 4-methyl-5-(2-phosphonooxyethyl)thiazole + acetate + ammonium + carbon dioxide + gamma-aminobutyrate + 3 H2O + pyruvate in the cytoplasm. thiazole phosphate synthesis (ribose 5-phosphate), no gene assigned.
- D-xylulose 5-phosphate + H+ + L-cysteine + L-glycine + O-acetyl-L-homoserine => 4-methyl-5-(2-phosphonooxyethyl)thiazole + acetate + ammonium + carbon dioxide + gamma-aminobutyrate + 3 H2O + pyruvate in the cytoplasm. thiazole phosphate synthesis (xylulose 5-phosphate), no gene assigned.
- H+ [cytoplasm] + L-cysteine [cytoplasm] => H+ [extracellular] + L-cysteine [extracellular]. L-cystine transport (reversible), encoded by A0A3F2XXY3_DEKBR or Dekkera_bruxellensis@Seq_3812 or A0A3F2Y349_DEKBR or A0A3F2Y139_DEKBR.
- H+ [extracellular] + L-cysteine [extracellular] => H+ [cytoplasm] + L-cysteine [cytoplasm]. L-cystine transport, encoded by A0A3F2XXY3_DEKBR or Dekkera_bruxellensis@Seq_3812 or A0A3F2Y349_DEKBR or A0A3F2Y139_DEKBR.
- L-cysteine + L-glycine => H2O + L-cysteinylglycine in the cytoplasm. L-cysteinylglycine dipeptidase (reversible) (EC 3.4.13.-), encoded by A0A3F2Y181_DEKBR. NOTES: added after new annotation (PR #142)
- H+ [cytoplasm] + L-cysteinylglycine [cytoplasm] => H+ [mitochondrion] + L-cysteinylglycine [mitochondrion]. L-cysteinylglycine transport, no gene assigned. NOTES: added after Gapfilling (PR #185); MNXR97002
- 2-oxoglutarate + L-cysteinylglycine => H2O + N-(4-oxoglutarate)-L-cysteinylglycine in the mitochondrion. Deaminated glutathione amidase (dGSH amidase) (EC 3.5.1.-) (Nitrilase homolog 1) (reversible), encoded by A0A3F2Y029_DEKBR. NOTES: added after new annotation (PR #142)
- H2O + N-(4-oxoglutarate)-L-cysteinylglycine => 2-oxoglutarate + L-cysteinylglycine in the mitochondrion. Deaminated glutathione amidase (dGSH amidase) (EC 3.5.1.-) (Nitrilase homolog 1), encoded by A0A3F2Y029_DEKBR. NOTES: added after new annotation (PR #142)
- H+ [mitochondrion] + L-cysteinylglycine [mitochondrion] => H+ [cytoplasm] + L-cysteinylglycine [cytoplasm]. L-cysteinylglycine transport (reversible), no gene assigned. NOTES: added after Gapfilling (PR #185); MNXR97002
- acetyl-CoA + L-cysteine => coenzyme A + H+ + N-acetyl-L-cysteine in the cytoplasm. Amino-Acid N-Acetyltransferase (reversible), no gene assigned. NOTES: added after the Biolog update (PR #149); bigg:RE2223M;N-acetyl-L-cysteine_S Source
- coenzyme A + H+ + N-acetyl-L-cysteine => acetyl-CoA + L-cysteine in the cytoplasm. Amino-Acid N-Acetyltransferase, no gene assigned. NOTES: added after the Biolog update (PR #149); bigg:RE2223M;N-acetyl-L-cysteine_S Source